Hypericibacter-adhaerens (paromita98/RECONSTRUCTION-OF-GENOME-SCALE-METABOLIC-MODEL): L-leucine degradation I
Organism: Hypericibacter adhaerens
11 reactions and 16 genes.

- 2-Oxoglutarate + L-Leucine ⇌ L-Glutamate + 4MOP in the cytosol. L-Leucine:2-oxoglutarate aminotransferase (EC 2.6.1.42), encoded by NZ_CP042582_1_1066852_1067685.
- 2-Oxoglutarate + L-Valine ⇌ L-Glutamate + 3-Methyl-2-oxobutanoate in the cytosol. L-Valine:2-oxoglutarate aminotransferase (EC 2.6.1.42), encoded by NZ_CP042582_1_1066852_1067685.
- 2-Oxoglutarate + L-Isoleucine ⇌ L-Glutamate + 3MOP in the cytosol. L-Isoleucine:2-oxoglutarate aminotransferase (EC 2.6.1.42), encoded by NZ_CP042582_1_1066852_1067685.
- NAD + CoA + 3MOP → CO2 + NADH + 2-Methylbutyryl-CoA in the cytosol. (S)-3-methyl-2-oxopentanoate:NAD+ 2-oxidoreductase (CoA-methylbutanoylating) (EC 1.2.1.25), encoded by (NZ_CP042582_1_2494176_2495123 or NZ_CP042582_1_4568442_4567513) and NZ_CP042582_1_4569327_4567924.
- NAD + CoA + 3-Methyl-2-oxobutanoate → CO2 + NADH + Isobutyryl-CoA in the cytosol. 3-methyl-2-oxobutanoate:NAD+ oxidoreductase (CoA-mehtylpropanoylating) (EC 1.2.1.25), encoded by (NZ_CP042582_1_2494176_2495123 or NZ_CP042582_1_4568442_4567513) and NZ_CP042582_1_4569327_4567924.
- NAD + CoA + 4MOP → CO2 + NADH + Isovaleryl-CoA in the cytosol. 4-methyl-2-oxopentanoate:NAD+ oxidoreductase (CoA-mehtylpropanoylating) (EC 1.2.1.25), encoded by (NZ_CP042582_1_2494176_2495123 or NZ_CP042582_1_4568442_4567513) and NZ_CP042582_1_4569327_4567924.
- H+ + FAD + Isovaleryl-CoA → FADH2 + Dimethylacryloyl-CoA in the cytosol. 3-Methylbutanoyl-CoA:(acceptor) 2,3-oxidoreductase (EC 1.3.8.4), encoded by NZ_CP042582_1_1350890_1352002 and (NZ_CP042582_1_2119951_2121123 or NZ_CP042582_1_2273808_2274941 or NZ_CP042582_1_3381616_3380483 or NZ_CP042582_1_5764145_5763033).
- ATP + H2CO3 + Dimethylacryloyl-CoA → Phosphate + H+ + ADP + 3-Methylglutaconyl-CoA in the cytosol. 3-Methylcrotonoyl-CoA:carbon-dioxide ligase (ADP-forming) (EC 6.4.1.4), encoded by (NZ_CP042582_1_1609267_1607930 or NZ_CP042582_1_2112442_2114421 or NZ_CP042582_1_742641_741256) and (NZ_CP042582_1_2110113_2111642 or NZ_CP042582_1_2123568_2125187).
- HMG-CoA ⇌ H2O + 3-Methylglutaconyl-CoA in the cytosol. (S)-3-Hydroxy-3-methylglutaryl-CoA hydro-lyase (trans-3-methylglutaconyl-CoA-forming) (EC 4.2.1.18), encoded by NZ_CP042582_1_2125234_2126004.
- HMG-CoA → Acetyl-CoA + Acetoacetate in the cytosol. (S)-3-hydroxy-3-methylglutaryl-CoA acetoacetate-lyase (acetyl-CoA-forming) (EC 4.1.3.4), encoded by NZ_CP042582_1_2126001_2126873.
- 3-Hydroxy-3-(4-methylpent-3-en-1-yl)glutaryl-CoA ⇌ Acetate + 7-Methyl-3-oxo-6-octenoyl-CoA in the cytosol. 3-hydroxy-3-(4-methylpent-3-en-1-yl)glutaryl-CoA acetate-lyase (7-methyl-3-oxooct-6-enoyl-CoA-forming) (EC 4.1.3.4), encoded by NZ_CP042582_1_2126001_2126873.